Dimethylallyl diphosphate biosynthesis in Origma solitaria

Class: Isoprenoid biosynthesis. Proteins placed by automatic annotation (unreviewed entries).

Sub-pathway: dimethylallyl diphosphate from isopentenyl diphosphate
Step 1 of 1: isopentenyl-diphosphate Delta-isomerase (EC 5.3.3.2). Genes: Idi1 (ORISOL_R14568, A0A7K6DND9)
  isopentenyl diphosphate = dimethylallyl diphosphate [RHEA:23284]
